A KEGG organism pathway
Organism: Pseudoxanthomonas winnipegensis (Prokaryotes > Bacteria > other Gammaproteobacteria > Pseudoxanthomonas)
Projected from a reference pathway through KEGG orthologs, so not all of it need apply to this organism.

## Reactions
* Palmitoyl-CoA => Hexadecanoic acid. Palmitoyl-CoA + H2O <=> CoA + Hexadecanoic acid (R01274, EC 3.1.2.2, 3.1.2.20, 3.1.2.-). Catalysed by acyl-CoA thioesterase I: MWN52_02375; acyl-CoA thioesterase II: MWN52_13325.
* Stearoyl-CoA => Oleoyl-CoA. Stearoyl-CoA + 2 Ferrocytochrome b5 + Oxygen + 2 H+ <=> Oleoyl-CoA + 2 Ferricytochrome b5 + 2 H2O (R02222, EC 1.14.19.1). Catalysed by stearoyl-CoA desaturase (Delta-9 desaturase): MWN52_09525, MWN52_01810.
* Links Stearoyl-CoA and Oleoyl-CoA. Stearoyl-CoA + NADPH + H+ + Oxygen <=> Oleoyl-CoA + NADP+ + 2 H2O (R12048, EC 1.14.19.-). Catalysed by NADPH-dependent stearoyl-CoA 9-desaturase: MWN52_11495; stearoyl-CoA 9-desaturase NADPH oxidoreductase: MWN52_11500.
* Palmitoyl-CoA => Palmitoleoyl-CoA. Palmitoyl-CoA + 2 Ferrocytochrome b5 + Oxygen + 2 H+ <=> Palmitoleoyl-CoA + 2 Ferricytochrome b5 + 2 H2O (R12173, EC 1.14.19.1). Catalysed by stearoyl-CoA desaturase (Delta-9 desaturase): MWN52_09525, MWN52_01810.

The pathway described above: Biosynthesis of unsaturated fatty acids - Pseudoxanthomonas winnipegensis
KEGG pathway pwi01040
Class: Metabolism > Lipid metabolism
